Pyruvate fermentation to lactate in Pseudoselenomonas caprae

Class: Fermentation. Proteins placed by automatic annotation (unreviewed entries).

Sub-pathway: (S)-lactate from pyruvate
Step 1 of 1: L-lactate dehydrogenase (EC 1.1.1.27). Genes: FZ041_12345 (A0A5D6WF76), FZ041_12990 (A0A5D6WJC1)
  (S)-lactate + NAD(+) = pyruvate + NADH + H(+) [RHEA:23444]
